# Amino acid metabolism > degradation > branched-chain amino acid > leucine > methylcrotonoyl-CoA carboxylase heterodimer > subunit alpha

Organism: Tarenaya hassleriana
Source: MapMan bin assignment (PLAZA 5.0)

Genes assigned to this bin (1):
- THA.LOC104801245

Identifier: 4.2.7.5.1.1
Parent bin: Amino acid metabolism > degradation > branched-chain amino acid > leucine > methylcrotonoyl-CoA carboxylase heterodimer
